L-valine biosynthesis in Pseudomonas taeanensis MS-3

Class: Amino-acid biosynthesis. Proteins placed by automatic annotation (unreviewed entries).

Sub-pathway: L-valine from pyruvate
Step 1 of 4: acetolactate synthase (EC 2.2.1.6). Genes: TMS3_0108335 (A0A0A1YPV9), ilvH (TMS3_0108340, A0A0A1YR84)
  2 pyruvate + H(+) = (2S)-2-acetolactate + CO2 [RHEA:25249]
Step 2 of 4: ketol-acid reductoisomerase (NADP(+)) (EC 1.1.1.86); ketol-acid reductoisomerase [NAD(P)(+)] (EC 1.1.1.383). Genes: ilvC (TMS3_0108350, A0A0A1YRE5)
  (2R)-2,3-dihydroxy-3-methylbutanoate + NADP(+) = (2S)-2-acetolactate + NADPH + H(+) [RHEA:22068]
  (2R,3R)-2,3-dihydroxy-3-methylpentanoate + NADP(+) = (S)-2-ethyl-2-hydroxy-3-oxobutanoate + NADPH + H(+) [RHEA:13493]
Step 3 of 4: dihydroxy-acid dehydratase (EC 4.2.1.9). Genes: ilvD (TMS3_0101695, A0A0A1YPR3)
  (2R)-2,3-dihydroxy-3-methylbutanoate = 3-methyl-2-oxobutanoate + H2O [RHEA:24809]
  (2R,3R)-2,3-dihydroxy-3-methylpentanoate = (S)-3-methyl-2-oxopentanoate + H2O [RHEA:27694]
Step 4 of 4: branched-chain-amino-acid transaminase (EC 2.6.1.42). Genes: ilvE (TMS3_0105660, A0A0A1YQN0)
  L-leucine + 2-oxoglutarate = 4-methyl-2-oxopentanoate + L-glutamate [RHEA:18321]
  L-valine + 2-oxoglutarate = 3-methyl-2-oxobutanoate + L-glutamate [RHEA:24813]
  L-isoleucine + 2-oxoglutarate = (S)-3-methyl-2-oxopentanoate + L-glutamate [RHEA:24801]
